Nucleotide Salvage Pathway in Gilliamella apicola wkB1
Subsystem of EMBL GEMs Gilliamella apicola wkB1, a genome-scale metabolic model of Gilliamella apicola wkB1. It holds 121 reactions and 51 genes.
The model file names no subsystems; reactions are grouped by the subsystem or pathway that their identifiers have in BiGG, VMH, KEGG or MetaCyc, so a group may be only a fragment of its pathway.

- 2',3'-Cyclic UMP + H2O -> 3'-UMP + H+ in the periplasm. 2',3'-cyclic-nucleotide phosphodiesterase (UMP) (periplasm) (EC 3.1.4.16), encoded by GAPWK_RS09385.
- 3'-UMP + H2O -> Phosphate + Uridine in the periplasm. 3'-nucleotidase (UMP) (periplasm) (EC 3.1.3.6), encoded by GAPWK_RS09385.
- 2',3'-Cyclic CMP + H2O -> 3'-cmp + H+ in the periplasm. 2',3'-cyclic-nucleotide phosphodiesterase (CMP) (periplasm) (EC 3.1.4.16), encoded by GAPWK_RS09385.
- 3'-cmp + H2O -> Cytidine + Phosphate in the periplasm. 3'-nucleotidase (CMP) (periplasm) (EC 3.1.3.6), encoded by GAPWK_RS09385.
- 2',3'-Cyclic AMP + H2O -> 3'-AMP + H+ in the periplasm. 2',3'-cyclic-nucleotide phosphodiesterase (AMP) (periplasm) (EC 3.1.4.16), encoded by GAPWK_RS09385.
- 3'-AMP + H2O -> Adenosine + Phosphate in the periplasm. 3'-nucleotidase (AMP) (periplasm) (EC 3.1.3.6), encoded by GAPWK_RS09385.
- 2',3'-Cyclic GMP + H2O -> 3'-GMP + H+ in the periplasm. 2',3'-cyclic-nucleotide phosphodiesterase (GMP) (periplasm) (EC 3.1.4.16), encoded by GAPWK_RS09385.
- 3'-GMP + H2O -> Guanosine + Phosphate in the periplasm. 3'-nucleotidase (GMP) (periplasm) (EC 3.1.3.6), encoded by GAPWK_RS09385.
- AMP + ATP <-> 2 ADP in the cytosol. Adenylate kinase (EC 2.7.4.3), encoded by adk.
- AMP + GTP <-> ADP + GDP in the cytosol. Adentylate kinase (GTP) (EC 2.7.4.4), encoded by adk.
- ATP -> CAMP + Diphosphate in the cytosol. Adenylate cyclase (EC 4.6.1.1), encoded by GAPWK_RS10065.
- CAMP + H2O -> AMP + H+ in the cytosol. 3',5'-cyclic-nucleotide phosphodiesterase (EC 3.1.4.53), encoded by cpdA.
- 2 ATP + H+ -> P1,P4-Bis(5'-adenosyl) tetraphosphate + Diphosphate in the cytosol. Ap4A synthetase (EC 2.7.7), encoded by lysS.
- P1,P4-Bis(5'-adenosyl) tetraphosphate + H2O -> 2 ADP + 2 H+ in the cytosol. Ap4A hydrolase (EC 3.6.1.41), encoded by apaH.
- ATP + H+ + H2O -> ITP + Ammonium in the cytosol. ATP amine hydrolysis (spontaneous) (EC 3.5.4.18), spontaneous (no gene).
- AMP + ITP <-> ADP + IDP in the cytosol. Adentylate kinase (ITP), encoded by adk.
- H2O + ITP -> H+ + IDP + Phosphate in the cytosol. Nucleoside-triphosphatase (ITP) (EC 3.6.1.5), encoded by rsgA.
- H2O + ITP -> H+ + IMP + Diphosphate in the cytosol. Nucleoside triphosphate pyrophosphorylase (itp) (EC 3.6.1.8), encoded by GAPWK_RS01670.
- H2O + IMP -> Inosine + Phosphate in the cytosol. 5'-nucleotidase (IMP) (EC 3.1.3.5), encoded by ushA.
- Inosine + Phosphate <-> Hypoxanthine + Alpha-D-Ribose 1-phosphate in the cytosol. Purine-nucleoside phosphorylase (Inosine) (EC 2.4.2.15), encoded by GAPWK_RS04080 or deoD.
- Hypoxanthine + 5-Phospho-alpha-D-ribose 1-diphosphate -> IMP + Diphosphate in the cytosol. Hypoxanthine phosphoribosyltransferase (Hypoxanthine) (EC 2.4.2.8), encoded by hpt or gpt.
- Deoxyinosine + Phosphate <-> 2-Deoxy-D-ribose 1-phosphate + Hypoxanthine in the cytosol. Purine-nucleoside phosphorylase (Deoxyinosine) (EC 2.4.2.4), encoded by GAPWK_RS04080 or deoD.
- Deoxyuridine + Phosphate <-> 2-Deoxy-D-ribose 1-phosphate + Uracil in the cytosol. Deoxyuridine phosphorylase (EC 2.4.2.4), encoded by GAPWK_RS04080 or deoD or GAPWK_RS09395.
- Deoxyadenosine + Phosphate <-> 2-Deoxy-D-ribose 1-phosphate + Adenine in the cytosol. Purine-nucleoside phosphorylase (Deoxyadenosine) (EC 2.4.2.1), encoded by GAPWK_RS04080 or deoD.
- Deoxyguanosine + Phosphate <-> 2-Deoxy-D-ribose 1-phosphate + Guanine in the cytosol. Purine-nucleoside phosphorylase (Deoxyguanosine) (EC 2.4.2.4), encoded by GAPWK_RS04080 or deoD.
- Phosphate + Thymidine <-> 2-Deoxy-D-ribose 1-phosphate + Thymine in the cytosol. Thymidine phosphorylase (EC 2.4.2.4), encoded by GAPWK_RS09395.
- Guanine + 5-Phospho-alpha-D-ribose 1-diphosphate -> GMP + Diphosphate in the cytosol. Guanine phosphoribosyltransferase (EC 2.4.2.8), encoded by hpt or gpt.
- ATP + GMP <-> ADP + GDP in the cytosol. Guanylate kinase (GMP:ATP) (EC 2.7.4.8), encoded by gmk.
- GMP + H2O -> Guanosine + Phosphate in the cytosol. 5'-nucleotidase (GMP) (EC 3.1.3.5), encoded by ushA.
- Guanosine + Phosphate <-> Guanine + Alpha-D-Ribose 1-phosphate in the cytosol. Purine-nucleoside phosphorylase (Guanosine) (EC 2.4.2.15), encoded by GAPWK_RS04080 or deoD.
- Adenosine + Phosphate <-> Adenine + Alpha-D-Ribose 1-phosphate in the cytosol. Purine-nucleoside phosphorylase (Adenosine) (EC 2.4.2.1), encoded by GAPWK_RS04080 or deoD.
- Adenine + 5-Phospho-alpha-D-ribose 1-diphosphate -> AMP + Diphosphate in the cytosol. Adenine phosphoribosyltransferase (EC 2.4.2.8), encoded by apt.
- Phosphate + Xanthosine <-> Alpha-D-Ribose 1-phosphate + Xanthine in the cytosol. Purine-nucleoside phosphorylase (Xanthosine) (EC 2.4.2.1), encoded by GAPWK_RS04080 or deoD.
- Phosphate + Uridine <-> Alpha-D-Ribose 1-phosphate + Uracil in the cytosol. Pyrimidine-nucleoside phosphorylase (uracil) (EC 2.4.2.3), encoded by GAPWK_RS09395.
- 5-Phospho-alpha-D-ribose 1-diphosphate + Uracil -> Diphosphate + UMP in the cytosol. Uracil phosphoribosyltransferase (EC 2.4.2.9), encoded by upp.
- H2O + UMP -> Phosphate + Uridine in the cytosol. 5'-nucleotidase (UMP) (EC 3.1.3.5), encoded by yigB or ushA.
- ATP + UMP <-> ADP + UDP in the cytosol. UMP kinase (EC 2.7.4.4), encoded by cmk or pyrH.
- 5-Phospho-alpha-D-ribose 1-diphosphate + Xanthine -> Diphosphate + Xanthosine 5'-phosphate in the cytosol. Xanthine phosphoribosyltransferase (EC 2.4.2.8), encoded by gpt.
- H2O + Xanthosine 5'-phosphate -> Phosphate + Xanthosine in the cytosol. 5'-nucleotidase (XMP) (EC 3.1.3.5), encoded by ushA.
- Cytosine + H+ + H2O -> Ammonium + Uracil in the cytosol. Cytosine deaminase (EC 3.5.4.1), encoded by WP_038517963.1.
- ATP + CMP <-> ADP + CDP in the cytosol. Cytidylate kinase (CMP) (EC 2.7.4.25), encoded by cmk.
- ATP + CDP <-> ADP + CTP in the cytosol. Nucleoside-diphosphate kinase (ATP:CDP) (EC 2.7.4.6), encoded by adk or ndk.
- CTP + H2O -> CDP + H+ + Phosphate in the cytosol. Nucleoside-triphosphatase (CTP) (EC 3.6.1.5), encoded by rsgA.
- CDP + Reduced thioredoxin -> DCDP + H2O + Oxidized thioredoxin in the cytosol. Ribonucleoside-diphosphate reductase (CDP) (EC 1.17.4.1), encoded by trxA or (nrdA and nrdB) or (trxA and nrdA and nrdB) or (GAPWK_RS07420 and nrdA and nrdB).
- ATP + DCMP <-> ADP + DCDP in the cytosol. Cytidylate kinase (dCMP) (EC 2.7.4.25), encoded by cmk.
- ATP + DCDP <-> ADP + DCTP in the cytosol. Nucleoside-diphosphate kinase (ATP:dCDP) (EC 2.7.4.6), encoded by adk or ndk.
- DCTP + H+ + H2O -> DUTP + Ammonium in the cytosol. DCTP deaminase (EC 3.5.4.13), encoded by dcd.
- DUTP + H2O -> DUMP + H+ + Diphosphate in the cytosol. DUTP diphosphatase (EC 3.6.1.23), encoded by dut.
- DUMP + H2O -> Deoxyuridine + Phosphate in the cytosol. 5'-nucleotidase (dUMP) (EC 3.1.3.89), encoded by yfbR or yigB or ushA.
- ATP + Deoxyuridine -> ADP + DUMP + H+ in the cytosol. Deoxyuridine kinase (ATP:Deoxyuridine) (EC 2.7.1.21), encoded by WP_051516264.1.
- DUMP + 5,10-Methylenetetrahydrofolate -> 7,8-Dihydrofolate + DTMP in the cytosol. Thymidylate synthase (EC 2.1.1.45), encoded by thyA or GAPWK_RS06245.
- ATP + DTMP <-> ADP + DTDP in the cytosol. DTMP kinase (EC 2.7.4.9), encoded by tmk.
- ATP + DTDP <-> ADP + DTTP in the cytosol. Nucleoside-diphosphate kinase (ATP:dTDP) (EC 2.7.4.6), encoded by adk or ndk.
- DTTP + H2O -> DTMP + H+ + Diphosphate in the cytosol. Nucleoside triphosphate pyrophosphorylase (dttp) (EC 3.6.1.19), encoded by mazG.
- DTMP + H2O -> Phosphate + Thymidine in the cytosol. 5'-nucleotidase (dTMP) (EC 3.1.3.89), encoded by yfbR or yigB or ushA.
- ATP + Thymidine -> ADP + DTMP + H+ in the cytosol. Thymidine kinase (ATP:thymidine) (EC 2.7.1.21), encoded by WP_051516264.1.
- ATP + DUMP <-> ADP + DUDP in the cytosol. Uridylate kinase (dUMP) (EC 2.7.4.9), encoded by pyrH.
- ATP + DUDP <-> ADP + DUTP in the cytosol. Nucleoside-diphosphate kinase (ATP:dUDP) (EC 2.7.4.6), encoded by adk or ndk.
- DCTP + H2O -> DCMP + H+ + Diphosphate in the cytosol. Nucleoside triphosphate pyrophosphorylase (dctp) (EC 3.6.1.65), encoded by mazG.
- DCMP + H2O -> Deoxycytidine + Phosphate in the cytosol. 5'-nucleotidase (dCMP) (EC 3.1.3.89), encoded by yfbR or ushA.
- Deoxycytidine + H+ + H2O -> Deoxyuridine + Ammonium in the cytosol. Deoxycytidine deaminase (EC 3.5.4.5), encoded by WP_025315980.1.
- CTP + H2O -> CMP + H+ + Diphosphate in the cytosol. Nucleoside triphosphate pyrophosphorylase (ctp) (EC 3.6.1.8), encoded by mazG.
- CTP + Reduced thioredoxin -> DCTP + H2O + Oxidized thioredoxin in the cytosol. Ribonucleoside triphosphate reductase  CTP (EC 1.17.4.2), encoded by nrdD.
- CTP + Flavodoxin (reduced) - obsolete -> DCTP + H2O + Flavodoxin (oxidized) - obsolete in the cytosol. Ribonucleoside-triphosphate reductase (CTP) (flavodoxin), encoded by nrdD and fldA.
- CTP + 2 Flavodoxin reduced + 2 H+ -> DCTP + 2 Flavodoxin semi oxidized + H2O in the cytosol. Ribonucleoside-triphosphate reductase (CTP) (flavodoxin), encoded by nrdD and fldA.
- 2 GTP -> 2 Diphosphate + Cyclic diguanosine monophosphate in the cytosol. Diguanylate cyclase, encoded by GAPWK_RS02275 or GAPWK_RS02530 or GAPWK_RS02535 or GAPWK_RS05240 or GAPWK_RS07670 or GAPWK_RS13655.
- GTP + H+ + H2O -> Ammonium + XTP in the cytosol. GTP amine hydrolysis (spontaneous), spontaneous (no gene).
- H2O + XTP -> H+ + Diphosphate + Xanthosine 5'-phosphate in the cytosol. Nucleoside triphosphate pyrophosphorylase (xtp) (EC 3.6.1.66), encoded by GAPWK_RS01670.
- H2O + 5-Phosphoguanylyl(3->5)guanosine -> 2 GMP + H+ in the cytosol. Linear diguanylate phosphodiesterase, no gene assigned.
- H+ + Malonate semialdehyde + NADPH -> 3-Hydroxypropanoate + NADP+ in the cytosol. Malonic semialdehyde reductase (EC 1.1.1.298), encoded by GAPWK_RS02370.
- ATP + GDP <-> ADP + GTP in the cytosol. Nucleoside-diphosphate kinase (ATP:GDP) (EC 2.7.4.6), encoded by adk or ndk.
- ATP + UDP <-> ADP + UTP in the cytosol. Nucleoside-diphosphate kinase (ATP:UDP) (EC 2.7.4.6), encoded by adk or ndk.
- H2O + UTP -> H+ + Diphosphate + UMP in the cytosol. Nucleoside triphosphate pyrophosphorylase (utp) (EC 3.6.1.8), encoded by mazG.
- Reduced thioredoxin + UTP -> DUTP + H2O + Oxidized thioredoxin in the cytosol. Ribonucleoside triphosphate reductase  UTP (EC 1.17.4.2), encoded by nrdD.
- UTP + Flavodoxin (reduced) - obsolete -> DUTP + H2O + Flavodoxin (oxidized) - obsolete in the cytosol. Ribonucleoside-triphosphate reductase (UTP) (flavodoxin), encoded by nrdD and fldA.
- 2 Flavodoxin reduced + 2 H+ + UTP -> DUTP + 2 Flavodoxin semi oxidized + H2O in the cytosol. Ribonucleoside-triphosphate reductase (UTP) (flavodoxin), encoded by nrdD and fldA.
- ATP + H+ + Nicotinate D-ribonucleotide <-> Deamino-NAD+ + Diphosphate in the cytosol. Nicotinate-nucleotide adenylyltransferase (EC 2.7.7.18), encoded by nadD.
- H2O + Xanthosine 5'-phosphate -> Phosphate + Xanthosine in the periplasm. 5'-nucleotidase (XMP) (EC 3.1.3.5), encoded by ushA.
- H2O + IMP -> Inosine + Phosphate in the periplasm. 5'-nucleotidase (IMP) (EC 3.1.3.5), encoded by ushA.
- DIMP + H2O -> Deoxyinosine + Phosphate in the periplasm. 5'-nucleotidase (dIMP) (periplasm), encoded by ushA.
- DUMP + H2O -> Deoxyuridine + Phosphate in the periplasm. 5'-nucleotidase (dUMP) (EC 3.1.3.89), encoded by ushA.
- H2O + UMP -> Phosphate + Uridine in the periplasm. 5'-nucleotidase (UMP) (EC 3.1.3.5), encoded by ushA.
- DCMP + H2O -> Deoxycytidine + Phosphate in the periplasm. 5'-nucleotidase (dCMP) (EC 3.1.3.89), encoded by ushA.
- CMP + H2O -> Cytidine + Phosphate in the cytosol. 5'-nucleotidase (CMP) (EC 3.1.3.91), encoded by WP_025315969.1 or ushA.
- Cytidine + H+ + H2O -> Ammonium + Uridine in the cytosol. Cytidine deaminase (EC 3.5.4.5), encoded by WP_025315980.1.
- CMP + H2O -> Cytidine + Phosphate in the periplasm. 5'-nucleotidase (CMP) (EC 3.1.3.91), encoded by ushA.
- DTMP + H2O -> Phosphate + Thymidine in the periplasm. 5'-nucleotidase (dTMP) (EC 3.1.3.89), encoded by ushA.
- DAMP + H2O -> Deoxyadenosine + Phosphate in the periplasm. 5'-nucleotidase (dAMP) (EC 3.1.3.89), encoded by ushA.
- AMP + H2O -> Adenosine + Phosphate in the cytosol. 5'-nucleotidase (AMP) (EC 3.1.3.5), encoded by WP_025315969.1 or ushA.
- Adenosine + H+ + H2O -> Inosine + Ammonium in the cytosol. Adenosine deaminase (EC 3.5.4.4), encoded by add.
- Adenosine + ATP -> ADP + AMP + H+ in the cytosol. Adenosine kinase (EC 2.7.1.74), encoded by adk.
- AMP + H2O -> Adenosine + Phosphate in the periplasm. 5'-nucleotidase (AMP) (EC 3.1.3.5), encoded by ushA.
- DGMP + H2O -> Deoxyguanosine + Phosphate in the periplasm. 5'-nucleotidase (dGMP) (EC 3.1.3.89), encoded by ushA.
- GMP + H2O -> Guanosine + Phosphate in the periplasm. 5'-nucleotidase (GMP) (EC 3.1.3.5), encoded by ushA.
- GTP + H2O -> GDP + H+ + Phosphate in the cytosol. Nucleoside-triphosphatase (GTP) (EC 3.6.5.6), encoded by rsgA.
- GTP + H2O -> GDP + H+ + Phosphate in the periplasm. Nucleoside-triphosphatase (GTP) (periplasm) (EC 3.6.5.6), no gene assigned.
- GTP + H2O -> GMP + H+ + Diphosphate in the cytosol. Nucleoside triphosphate pyrophosphorylase (gtp) (EC 3.6.1.8), encoded by mazG or mutT.
- ATP + H2O -> AMP + H+ + Diphosphate in the cytosol. Nucleoside triphosphate pyrophosphorylase (atp) (EC 3.6.1.8), encoded by mazG.
- GTP + H2O -> Guanosine + Inorganic triphosphate in the cytosol. Nucleoside triphosphate tripolyhydrolase, encoded by WP_025315004.1.
- ADP + Reduced thioredoxin -> DADP + H2O + Oxidized thioredoxin in the cytosol. Ribonucleoside-diphosphate reductase (ADP) (EC 1.17.4.1), encoded by trxA or (nrdA and nrdB) or (trxA and nrdA and nrdB) or (GAPWK_RS07420 and nrdA and nrdB).
- ATP + DAMP <-> ADP + DADP in the cytosol. Deoxyadenylate kinase (EC 2.7.4.3), encoded by adk or GAPWK_RS10130.
- ATP + DADP <-> ADP + DATP in the cytosol. Nucleoside-diphosphate kinase (ATP:dADP) (EC 2.7.4.6), encoded by adk or ndk.
- DATP + H+ + H2O -> DITP + Ammonium in the cytosol. DATP amine hydrolysis (spontaneous), spontaneous (no gene).
- DITP + H2O -> DIMP + H+ + Diphosphate in the cytosol. Nucleoside triphosphate pyrophosphorylase (ditp) (EC 3.6.1.66), encoded by GAPWK_RS01670.
- DIMP + H2O -> Deoxyinosine + Phosphate in the cytosol. 5'-nucleotidase (dIMP), encoded by yfbR.
- DATP + H2O -> DAMP + H+ + Diphosphate in the cytosol. Nucleoside triphosphate pyrophosphorylase (datp) (EC 3.6.1.19), encoded by mazG or nudB.
- DAMP + H2O -> Deoxyadenosine + Phosphate in the cytosol. 5'-nucleotidase (dAMP) (EC 3.1.3.89), encoded by yfbR or ushA.
- Deoxyadenosine + H+ + H2O -> Deoxyinosine + Ammonium in the cytosol. Deoxyadenosine deaminase (EC 3.5.4.4), encoded by add.
- GDP + Reduced thioredoxin -> DGDP + H2O + Oxidized thioredoxin in the cytosol. Ribonucleoside-diphosphate reductase (GDP) (EC 1.17.4.1), encoded by trxA or (nrdA and nrdB) or (trxA and nrdA and nrdB) or (GAPWK_RS07420 and nrdA and nrdB).
- ATP + DGMP <-> ADP + DGDP in the cytosol. Deoxyguanylate kinase (dGMP:ATP) (EC 2.7.4.8), encoded by gmk.
- ATP + DGDP <-> ADP + DGTP in the cytosol. Nucleoside-diphosphate kinase (ATP:dGDP) (EC 2.7.4.6), encoded by adk or ndk.
- DGTP + H2O -> DGMP + H+ + Diphosphate in the cytosol. Nucleoside triphosphate pyrophosphorylase (dgtp) (EC 3.6.1.19), encoded by mazG or mutT.
- DGMP + H2O -> Deoxyguanosine + Phosphate in the cytosol. 5'-nucleotidase (dGMP) (EC 3.1.3.89), encoded by yfbR or ushA.
- DGTP + H2O -> Deoxyguanosine + Inorganic triphosphate in the cytosol. Nucleoside triphosphate tripolyhydrolase (EC 3.1.5.1), encoded by WP_025315004.1.
- Reduced thioredoxin + UDP -> DUDP + H2O + Oxidized thioredoxin in the cytosol. Ribonucleoside-diphosphate reductase (UDP) (EC 1.17.4.1), encoded by trxA or (nrdA and nrdB) or (trxA and nrdA and nrdB) or (GAPWK_RS07420 and nrdA and nrdB).
- ATP + Reduced thioredoxin -> DATP + H2O + Oxidized thioredoxin in the cytosol. Ribonucleoside triphosphate reductase  ATP (EC 1.17.4.2), encoded by nrdD.
- ATP + Flavodoxin (reduced) - obsolete -> DATP + H2O + Flavodoxin (oxidized) - obsolete in the cytosol. Ribonucleoside-triphosphate reductase (ATP) (flavodoxin), encoded by nrdD and fldA.
- ATP + 2 Flavodoxin reduced + 2 H+ -> DATP + 2 Flavodoxin semi oxidized + H2O in the cytosol. Ribonucleoside-triphosphate reductase (ATP) (flavodoxin), encoded by nrdD and fldA.
- GTP + Reduced thioredoxin -> DGTP + H2O + Oxidized thioredoxin in the cytosol. Ribonucleoside triphosphate reductase  GTP (EC 1.17.4.2), encoded by nrdD.
- GTP + Flavodoxin (reduced) - obsolete -> DGTP + H2O + Flavodoxin (oxidized) - obsolete in the cytosol. Ribonucleoside-triphosphate reductase (GTP) (flavodoxin), encoded by nrdD and fldA.
- 2 Flavodoxin reduced + GTP + 2 H+ -> DGTP + 2 Flavodoxin semi oxidized + H2O in the cytosol. Ribonucleoside-triphosphate reductase (GTP) (flavodoxin), encoded by nrdD and fldA.